KBase model GCF_000013865.1: Exchange and demand reactions
Organism: Polaromonas sp. JS666
94 reactions.

Boundary reactions, extracellular space, leaves the system: Gly-Gln; Amylotriose; BET; Gly-Cys; L-Aspartate; Cytosine; D-Mannitol; L-methionine R-oxide; Gly-Met; Taurine; Spermidine; Maltohexaose; gly-asp-L; Vitamin B12; N-Acetyl-D-glucosamine; Fumarate; Gly-Phe; Glycerol-3-phosphate; Thiamin; D-Methionine; Sorbitol; Hg2+; Sucrose; Maltose; Nitrite; Ala-His; Uracil; Ursin; Cys-Gly; H2S2O3; L-Malate; L-Glutamine; Ala-Gln; L-Valine; Cd2+; Cbl; L-alanylglycine; Ala-Leu; L-Methionine S-oxide; L-Glutamate; GLUM; L-Histidine; L-Arabinose; Pb; L-Methionine; Allantoin; CO2; Succinate; Vitamin B12r; Gly-Tyr; ala-L-asp-L; Gly-Leu; ala-L-glu-L; L-Lysine; Nitrate; Ferrichrome; gly-glu-L; Heme; met-L-ala-L; L-Leucine; 4-Hydroxy-benzylalcohol; gly-pro-L; PPi; Putrescine; TRHL; L-Proline; Salicin; L-Isoleucine; Dulcose; D-Mannose; ala-L-Thr-L; Fe(III)dicitrate; gly-asn-L; Citrate; D-Fructose.

Boundary reactions, extracellular space, both ways: Ca2+; O2; H+; Sulfate; Cl-; Mn2+; fe3; K+; Co2+; Phosphate; Cu2+; Mg; Zn2+; D-Glucose; NH3; Na+; H2O.

Boundary reactions, cytosol, leaves the system: Biomass; S-Adenosyl-4-methylthio-2-oxobutanoate.